Organism: Chenopodium quinoa
Source: MapMan bin assignment (MapMan store resource 546)

Genes assigned to this bin (2):
- aur62032370-ra
- aur62024849-ra

MapMan bin: Phytohormone action > abscisic acid > perception and signalling > perception modulator (SOAR)
Identifier: 11.1.2.7
Parent bin: Phytohormone action > abscisic acid > perception and signalling
